Organism: Oryza alta
Source: MapMan bin assignment (PLAZA 5.0)

Genes assigned to this bin (2):
- GWHGAZTO025915
- GWHGAZTO075865

MapMan bin: Protein homeostasis > ubiquitin-proteasome system > ubiquitin-fold protein conjugation > ubiquitin conjugation (ubiquitylation) > ubiquitin-ligase E3 activities > RING-domain E3 ligase activities > E3 ubiquitin ligase (BRG)
Identifier: 19.2.2.1.4.3.11
Parent bin: Protein homeostasis > ubiquitin-proteasome system > ubiquitin-fold protein conjugation > ubiquitin conjugation (ubiquitylation) > ubiquitin-ligase E3 activities > RING-domain E3 ligase activities
